# Glutathione metabolism - Anaerocolumna cellulosilytica
KEGG pathway acel00480
Organism: Anaerocolumna cellulosilytica (Prokaryotes > Bacteria > Clostridia > Anaerocolumna)
Derived from the reference map by orthology, which does not show that the pathway is active here.
Class: Metabolism > Metabolism of other amino acids

Reactions
  Glutathione => Glutathione disulfide. Hydrogen peroxide + 2 Glutathione <=> Glutathione disulfide + 2 H2O (R00274, EC 1.11.1.9). Catalysed by glutathione peroxidase: gpo (acsn021_20880), acsn021_20990.
  Cys-Gly => Glycine + L-Cysteine. Cys-Gly + H2O <=> L-Cysteine + Glycine (R00899, EC 3.4.13.-). Catalysed by dipeptidase D: pepD (acsn021_27740).
  R-S-Cysteinylglycine => S-Substituted L-cysteine + Glycine. R-S-Cysteinylglycine + H2O <=> S-Substituted L-cysteine + Glycine (R04951, EC 3.4.13.-). Catalysed by dipeptidase D: pepD.
  Putrescine => Spermidine. S-Adenosylmethioninamine + Putrescine <=> 5'-Methylthioadenosine + Spermidine (R01920, EC 2.5.1.16). Catalysed by spermidine synthase: acsn021_25000.
  Cadaverine => Aminopropylcadaverine. S-Adenosylmethioninamine + Cadaverine <=> 5'-Methylthioadenosine + Aminopropylcadaverine (R08359, EC 2.5.1.16). Catalysed by spermidine synthase: acsn021_25000.
